Glutathione metabolism in Streptomyces capillispiralis

Class: Sulfur metabolism. Proteins placed by automatic annotation (unreviewed entries).

Member: glutathione gamma-glutamate hydrolase (EC 3.4.19.13); gamma-glutamyltransferase (EC 2.3.2.2). Genes: FHX78_111111 (A0A561TAM3)
  glutathione + H2O = L-cysteinylglycine + L-glutamate [RHEA:28807]
  an S-substituted glutathione + H2O = an S-substituted L-cysteinylglycine + L-glutamate [RHEA:59468]
  an N-terminal (5-L-glutamyl)-[peptide] + an alpha-amino acid = 5-L-glutamyl amino acid + an N-terminal L-alpha-aminoacyl-[peptide] [RHEA:23904]
